Organism: Leersia perrieri

Inferred computationally, by protein orthology, from the curated rice pathway; names of forms and residue numbers follow that pathway's proteins.

Steps in order:

Step 1: Glutamate--cysteine ligase
Inputs: L-Cys + L-Glu + ATP
Outputs: gGluCys + Pi + ADP
Compartment: cytosol
Catalysed by: LPERR05G01820, glutamate-cysteine ligase activity (EC 6.3.2.2)
Where:
  L-Cys = L-cysteine zwitterion
  L-Glu = L-glutamate(1-)
  gGluCys = L-gamma-glutamyl-L-cysteinate(1-)
Follows, from another pathway: 5-oxoprolinase (ATP-hydrolysing)
Leads to: step 2

Step 2: glutathione synthetase
Inputs: gGluCys + ATP + Gly
Outputs: GSH + Pi + ADP
Compartment: cytosol
Catalysed by: LPERR12G06920, glutathione synthase activity (EC 6.3.2.3)
Where:
  Gly = glycine zwitterion
  GSH = glutathionate(1-)

Members (2): LPERR05G01820, LPERR12G06920

These steps make up the pathway: Glutathione biosynthesis
Plant Reactome R-LPE-1119483

Part of: Cofactor biosyntheses